Sulfur relay system - Vibrio qinghaiensis
KEGG pathway vqi04122
Organism: Vibrio qinghaiensis (Prokaryotes > Bacteria > other Gammaproteobacteria > Vibrio)
Derived from the reference map by orthology, which does not show that the pathway is active here.
Class: Genetic Information Processing > Folding, sorting and degradation

Ubiquitin and ubiquitin-like proteins (Ubls) are signalling messengers that control many cellular functions, such as cell proliferation, apoptosis, and DNA repair. It is suggested that Ub-protein modification evolved from prokaryotic sulfurtransfer systems. Molybdenum cofactor (Moco) and thiamin are sulfur-containing cofactors whose biosynthesis includes a key sulfur transfer step that uses unique sulfur carrier proteins, MoaD and ThiS. Ubiquitin, MoaD, and ThiS are all structurally related proteins whose C-termini are activated through adenylation by homologous E1-like enzymes. s2T biosynthesis may share similar chemistry with Moco and thiamin synthesis. In Saccharomyces cerevisiae, Urm1 and Uba4 function as part of a ubl protein conjugation system, though they have sequence homology to bacterial sulfur-transfer enzymes and the ability to function in sulfur transfer.

[Interactions and regulation (reference wiring, genes placed by orthology)]
* CCZ37_03300 [iscS] activates CCZ37_15485 [TST].
* CCZ37_03300 [iscS] activates CCZ37_00060 [tusA].
* CCZ37_00060 [tusA] activates CCZ37_01225 [tusD].
* CCZ37_01225 [tusD] activates tusC and CCZ37_06205 [tusE].
* CCZ37_06205 [tusE] activates mnmA by binding.
* CCZ37_08460 [moaD] binds moeB.
* CCZ37_08460 [moaD] activates CCZ37_08455 [MOCS2B].
* CCZ37_03300 [iscS] activates moeB.
* dsrH activates tusC.
* CCZ37_03300 [iscS] activates CCZ37_03725 [thiI].
* CCZ37_03725 [thiI] binds CCZ37_13120 [thiF].
* thiS activates CCZ37_13120 [thiF].

[Genes]
* CCZ37_03300: IscS subfamily cysteine desulfurase [K04487; EC 2.8.1.7]
* CCZ37_15485: sulfurtransferase [K01011; EC 2.8.1.1, 2.8.1.2]
* CCZ37_00060: sulfurtransferase TusA [K04085; EC 2.8.1.-]
* dsrH (CCZ37_01235): sulfurtransferase complex subunit TusB [K07237]
* tusC (CCZ37_01230): sulfurtransferase complex subunit TusC [K07236]
* CCZ37_01225: sulfurtransferase complex subunit TusD [K07235; EC 2.8.1.-]
* [EC:2.8.1.-]
* CCZ37_06205: sulfurtransferase TusE [K11179; EC 2.8.1.-]
* mnmA (CCZ37_07685): tRNA 2-thiouridine(34) synthase MnmA [K00566; EC 2.8.1.13]
* CCZ37_08455: molybdopterin synthase catalytic subunit [K03635; EC 2.8.1.12]
* CCZ37_08475: GTP 3',8-cyclase MoaA [K03639; EC 4.1.99.22]
* CCZ37_08460: molybdopterin synthase sulfur carrier subunit [K03636]
* moeB (CCZ37_15490): molybdopterin-synthase adenylyltransferase MoeB [K21029; EC 2.7.7.80]
* moaC (CCZ37_08465): cyclic pyranopterin monophosphate synthase MoaC [K03637; EC 4.6.1.17]
* moaB (CCZ37_08470): molybdenum cofactor biosynthesis protein [K03638; EC 2.7.7.75]
* CCZ37_03725: tRNA 4-thiouridine(8) synthase ThiI [K03151; EC 2.8.1.4]
* thiS (CCZ37_13115): thiamine biosynthesis protein ThiS [K03154]
* CCZ37_13120: molybdopterin-synthase adenylyltransferase MoeB [K03148; EC 2.7.7.73]
